# Riboflavin metabolism - Microbacterium horticulturae
KEGG pathway mhot00740
Organism: Microbacterium horticulturae (Prokaryotes > Bacteria > Actinomycetota > Microbacterium)
Genes are placed on KEGG's reference pathway by orthology. The organism may not use every step.
Only part of this genome's gene assignments is listed here.
Class: Metabolism > Metabolism of cofactors and vitamins

## Reactions
GTP => 2,5-Diamino-6-(5-phospho-D-ribosylamino)pyrimidin-4(3H)-one. GTP + 4 H2O <=> Formate + 2,5-Diamino-6-(5-phospho-D-ribosylamino)pyrimidin-4(3H)-one + 2 Orthophosphate (R00425, EC 3.5.4.25). Catalysed by 3,4-dihydroxy 2-butanone 4-phosphate synthase / GTP cyclohydrolase II: ribA (PU630_12060).
2,5-Diamino-6-(5-phospho-D-ribosylamino)pyrimidin-4(3H)-one => 5-Amino-6-(5'-phosphoribosylamino)uracil. 2,5-Diamino-6-(5-phospho-D-ribosylamino)pyrimidin-4(3H)-one + H2O <=> 5-Amino-6-(5'-phosphoribosylamino)uracil + Ammonia (R03459, EC 3.5.4.26). Catalysed by diaminohydroxyphosphoribosylaminopyrimidine deaminase / 5-amino-6-(5-phosphoribosylamino)uracil reductase: ribD (PU630_12050).
5-Amino-6-(5'-phosphoribosylamino)uracil => 5-Amino-6-(5'-phospho-D-ribitylamino)uracil. 5-Amino-6-(5'-phospho-D-ribitylamino)uracil + NADP+ <=> 5-Amino-6-(5'-phosphoribosylamino)uracil + NADPH + H+ (R03458, EC 1.1.1.193). Catalysed by diaminohydroxyphosphoribosylaminopyrimidine deaminase / 5-amino-6-(5-phosphoribosylamino)uracil reductase: ribD.
D-Ribulose 5-phosphate => L-3,4-Dihydroxybutan-2-one 4-phosphate. D-Ribulose 5-phosphate <=> L-3,4-Dihydroxybutan-2-one 4-phosphate + Formate (R07281, EC 4.1.99.12). Catalysed by 3,4-dihydroxy 2-butanone 4-phosphate synthase / GTP cyclohydrolase II: ribA.
5-Amino-6-(1-D-ribitylamino)uracil + L-3,4-Dihydroxybutan-2-one 4-phosphate => 6,7-Dimethyl-8-(D-ribityl)lumazine. 5-Amino-6-(1-D-ribitylamino)uracil + L-3,4-Dihydroxybutan-2-one 4-phosphate <=> 6,7-Dimethyl-8-(D-ribityl)lumazine + 2 H2O + Orthophosphate (R04457, EC 2.5.1.78). Catalysed by 6,7-dimethyl-8-ribityllumazine synthase: ribH (PU630_12065).
FMN => Reduced FMN. Reduced FMN + NADP+ <=> FMN + NADPH + H+ (R05706, EC 1.5.1.38). Catalysed by FMN reductase: PU630_10835.
